Sult2b1
Organism: Rattus norvegicus (translated from human by orthology)
Identifier: A0A8I6AKI2

Regulation collected from pathway and interaction resources:
Binding partners, no direction known: Flacc1 [HINT, HPRD, HuRI, IntAct, SPIKE; PMID 25910212, 16189514, 19060904, 25416956, 32296183]; Sult1a1 [HINT, IntAct; PMID 25910212, 33961781, 25416956, 31515488]; Sult1b1 [HINT, HuRI, IntAct; PMID 25910212, 25416956, 32296183]; Sult1e1 [HPRD, SPIKE; PMID 16189514]